Methylglyoxal Metabolism in Paracoccus aminophilus JCM 7686
Subsystem of EMBL GEMs Paracoccus aminophilus JCM 7686, a genome-scale metabolic model of Paracoccus aminophilus JCM 7686. It holds 4 reactions and 6 genes.
The model file names no subsystems; reactions are grouped by the subsystem or pathway that their identifiers have in BiGG, VMH, KEGG or MetaCyc, so a group may be only a fragment of its pathway.

1. Methylglyoxal synthase, EC 4.2.3.3
   Dihydroxyacetone phosphate -> Methylglyoxal + Phosphate  (cytosol)
   Genes: none (spontaneous)

2. Aldose reductase (methylglyoxal), EC 1.1.1.-
   H+ + Methylglyoxal + NADPH -> Acetol + NADP+  (cytosol)
   Genes: WP_020949082.1 or WP_020951088.1 or WP_020951954.1

3. Lactoylglutathione lyase, EC 4.4.1.5
   Reduced glutathione + Methylglyoxal -> (R)-S-Lactoylglutathione  (cytosol)
   Genes: WP_020951579.1 or WP_020952227.1

4. Hydroxyacylglutathione hydrolase, EC 3.1.2.6
   H2O + (R)-S-Lactoylglutathione -> Reduced glutathione + H+ + D-Lactate  (cytosol)
   Genes: WP_020952689.1